Glycogen biosynthesis in Streptomyces boncukensis

Class: Glycan biosynthesis. Proteins placed by automatic annotation (unreviewed entries).

Member: maltokinase (EC 2.7.1.175). Genes: G5C65_27935 (A0A6G4X618)
  D-maltose + ATP = alpha-maltose 1-phosphate + ADP + H(+) [RHEA:31915]
Other members. Genes: glgB (G5C65_36165, A0A6G4X9Y0)
